Pathway: Arachidonic acid metabolism - Dreissena polymorpha (zebra mussel)
KEGG pathway dpol00590
Organism: Dreissena polymorpha (zebra mussel) (Eukaryotes > Animals > other Protostomes > Mollusks)
Genes are placed on KEGG's reference pathway by orthology. The organism may not use every step.
Class: Metabolism > Lipid metabolism

Reactions:
  Phosphatidylcholine <=> Arachidonate. Phosphatidylcholine + H2O <=> 1-Acyl-sn-glycero-3-phosphocholine + Arachidonate (R01317, EC 3.1.1.4). Catalysed by secretory phospholipase A2: 127866305, 127866317, 127848123, 127848419, 127850571, 127850572, 127851513, 127851514; cytosolic phospholipase A2: 127868288, 127868289, 127868291, 127839039; calcium-independent phospholipase A2: 127865764, 127865806; HRAS-like suppressor 3: 127867741, 127869866.
  Arachidonate => Prostaglandin G2. Arachidonate + 2 Oxygen <=> Prostaglandin G2 (R01590, EC 1.14.99.1). Catalysed by prostaglandin-endoperoxide synthase 2: 127839042.
  Prostaglandin G2 => Prostaglandin H2. Prostaglandin H2 + Acceptor + H2O <=> Prostaglandin G2 + Reduced acceptor (R00073, EC 1.14.99.1). Catalysed by prostaglandin-endoperoxide synthase 2: 127839042.
  Prostaglandin F2alpha => 15-Keto-prostaglandin F2alpha. Prostaglandin F2alpha + NAD+ <=> 15-Keto-prostaglandin F2alpha + NADH + H+ (R02683, EC 1.1.1.141). Catalysed by 15-hydroxyprostaglandin dehydrogenase (NAD): 127844212, 127844919, 127845101, 127846457, 127846642, 127878661.
  Prostaglandin H2 <=> Prostaglandin E2 (R02265, EC 5.3.99.3). Catalysed by microsomal prostaglandin-E synthase 2: 127874338.
  Prostaglandin E2 => (5Z,13E)-11alpha-Hydroxy-9,15-dioxoprost-5,13-dienoate. Prostaglandin E2 + NAD+ <=> (5Z,13E)-11alpha-Hydroxy-9,15-dioxoprost-5,13-dienoate + NADH + H+ (R02580, EC 1.1.1.141). Catalysed by 15-hydroxyprostaglandin dehydrogenase (NAD): 127844212, 127844919, 127845101, 127846457, 127846642, 127878661.
  (5Z,13E)-11alpha-Hydroxy-9,15-dioxoprost-5,13-dienoate => (5Z)-11alpha-Hydroxy-9,15-dioxoprostanoate. (5Z)-11alpha-Hydroxy-9,15-dioxoprostanoate + NAD+ <=> (5Z,13E)-11alpha-Hydroxy-9,15-dioxoprost-5,13-dienoate + NADH + H+ (R04556, EC 1.3.1.48). Catalysed by prostaglandin reductase 3: 127853241, 127853243; prostaglandin reductase 2: 127873204.
  (5Z,13E)-11alpha-Hydroxy-9,15-dioxoprost-5,13-dienoate => (5Z)-11alpha-Hydroxy-9,15-dioxoprostanoate. (5Z)-11alpha-Hydroxy-9,15-dioxoprostanoate + NADP+ <=> (5Z,13E)-11alpha-Hydroxy-9,15-dioxoprost-5,13-dienoate + NADPH + H+ (R04557, EC 1.3.1.48). Catalysed by prostaglandin reductase 3: 127853241, 127853243; prostaglandin reductase 2: 127873204.
  Prostaglandin E2 => Prostaglandin F2alpha. Prostaglandin F2alpha + NADP+ <=> Prostaglandin E2 + NADPH + H+ (R02581, EC 1.1.1.184, 1.1.1.189). Catalysed by carbonyl reductase 1: 127843653, 127844376, 127849219, 127842014, 127842015; carbonyl reductase 3: 127843652, 127844277.
  Prostaglandin H2 <=> Prostaglandin D2 (R02266, EC 5.3.99.2). Catalysed by prostaglandin-H2 D-isomerase / glutathione transferase: 127864226, 127844668, 127865041, 127865295, 127850713, 127832641, 127836223, 127879229, 127879372.
  Prostaglandin H2 => Prostaglandin F2alpha. Thioredoxin + Prostaglandin H2 <=> Thioredoxin disulfide + Prostaglandin F2alpha (R09506, EC 1.11.1.20). Catalysed by prostamide/prostaglandin F2alpha synthase: 127831292.
  15(S)-HPETE => (15S)-15-Hydroxy-5,8,11-cis-13-trans-eicosatetraenoate. 2 Glutathione + 15(S)-HPETE <=> Glutathione disulfide + (15S)-15-Hydroxy-5,8,11-cis-13-trans-eicosatetraenoate + H2O (R07035, EC 1.11.1.12). Catalysed by phospholipid-hydroperoxide glutathione peroxidase: 127855281.
  15(S)-HPETE <=> 15H-11,12-EETA (R07042, EC 1.14.14.1). Catalysed by cytochrome P450 family 2 subfamily J: 127866967, 127866970, 127872507, 127856874, 127856875.
  15H-11,12-EETA => 11,12,15-THETA. 15H-11,12-EETA + H2O <=> 11,12,15-THETA (R07044, EC 1.14.14.1). Catalysed by cytochrome P450 family 2 subfamily J: 127866967, 127866970, 127872507, 127856874, 127856875.
  15(S)-HPETE <=> 11H-14,15-EETA (R07043, EC 1.14.14.1). Catalysed by cytochrome P450 family 2 subfamily J: 127866967, 127866970, 127872507, 127856874, 127856875.
  11H-14,15-EETA => 11,14,15-THETA. 11H-14,15-EETA + H2O <=> 11,14,15-THETA (R07045, EC 1.14.14.1). Catalysed by cytochrome P450 family 2 subfamily J: 127866967, 127866970, 127872507, 127856874, 127856875.
  Arachidonate => 8(R)-HPETE. Arachidonate + Oxygen <=> 8(R)-HPETE (R01594, EC 1.13.11.40). Catalysed by arachidonate 8-lipoxygenase / allene oxide synthase: 127876274.
  Arachidonate => 5(S)-HPETE. Arachidonate + Oxygen <=> 5(S)-HPETE (R01595, EC 1.13.11.34). Catalysed by arachidonate 5-lipoxygenase: 127832686, 127836363, 127838598, 127841037.
  5(S)-HPETE => Leukotriene A4. 5(S)-HPETE <=> Leukotriene A4 + H2O (R03058, EC 1.13.11.34). Catalysed by arachidonate 5-lipoxygenase: 127832686, 127836363, 127838598, 127841037.
  Leukotriene A4 => Leukotriene B4. Leukotriene A4 + H2O <=> Leukotriene B4 (R03057, EC 3.3.2.6). Catalysed by leukotriene-A4 hydrolase: 127844988.
  Leukotriene B4 => 12-Keto-leukotriene B4. Leukotriene B4 + NAD+ <=> 12-Keto-leukotriene B4 + H+ + NADH (R03863, EC 1.3.1.48). Catalysed by prostaglandin reductase 3: 127853241, 127853243; prostaglandin reductase 2: 127873204.
  Leukotriene B4 => 12-Keto-leukotriene B4. Leukotriene B4 + NADP+ <=> 12-Keto-leukotriene B4 + H+ + NADPH (R03864, EC 1.3.1.48). Catalysed by prostaglandin reductase 3: 127853241, 127853243; prostaglandin reductase 2: 127873204.
  Leukotriene C4 => Leukotriene D4. Leukotriene C4 + H2O <=> Leukotriene D4 + L-Glutamate (R09875, EC 3.4.19.14). Catalysed by gamma-glutamyltranspeptidase / glutathione hydrolase / leukotriene-C4 hydrolase: 127843029, 127865185, 127866312, 127871468, 127832776, 127833680, 127833733, 127859999, 127878503, 127840799, 127878924.
  5(S)-HPETE => 5(S)-HETE. 2 Glutathione + 5(S)-HPETE <=> Glutathione disulfide + 5(S)-HETE + H2O (R07034, EC 1.11.1.12). Catalysed by phospholipid-hydroperoxide glutathione peroxidase: 127855281.
  12(S)-HPETE <=> Hepoxilin A3 (R07039, EC 5.4.4.7). Catalysed by hydroperoxy icosatetraenoate dehydratase/isomerase: 127849020, 127849037, 127850057, 127857276, 127859244.
  12(S)-HPETE <=> Hepoxilin B3 (R07040, EC 5.4.4.7). Catalysed by hydroperoxy icosatetraenoate dehydratase/isomerase: 127849020, 127849037, 127850057, 127857276, 127859244.
  12(S)-HPETE => 12(S)-HETE. 2 Glutathione + 12(S)-HPETE <=> Glutathione disulfide + 12(S)-HETE + H2O (R13043, EC 1.11.1.12). Catalysed by phospholipid-hydroperoxide glutathione peroxidase: 127855281.
  12(S)-HPETE => 12-OxoETE. 12(S)-HPETE <=> 12-OxoETE + H2O (R13045, EC 4.2.1.152). Catalysed by hydroperoxy icosatetraenoate dehydratase/isomerase: 127849020, 127849037, 127850057, 127857276, 127859244.
  12(R)-HPETE => 12-OxoETE. 12(R)-HPETE <=> 12-OxoETE + H2O (R13044, EC 4.2.1.152). Catalysed by hydroperoxy icosatetraenoate dehydratase/isomerase: 127849020, 127849037, 127850057, 127857276, 127859244.
  Arachidonate => 20-HETE. Arachidonate + [Reduced NADPH---hemoprotein reductase] + Oxygen <=> 20-HETE + [Oxidized NADPH---hemoprotein reductase] + H2O (R07041, EC 1.14.14.80). Catalysed by long-chain fatty acid omega-monooxygenase: 127863018, 127869253, 127869521, 127871155, 127872355, 127874918, 127858380; long-chain fatty acid omega-monooxygenase: 127850593.
  Arachidonate => 19(S)-HETE. Arachidonate + [Reduced NADPH---hemoprotein reductase] + Oxygen <=> 19(S)-HETE + [Oxidized NADPH---hemoprotein reductase] + H2O (R07046, EC 1.14.14.1, 1.14.14.80). Catalysed by cytochrome P450 family 2 subfamily J: 127866967, 127866970, 127872507, 127856874, 127856875; long-chain fatty acid omega-monooxygenase: 127863018, 127869253, 127869521, 127871155, 127872355, 127874918, 127858380; long-chain fatty acid omega-monooxygenase: 127850593.
  Arachidonate => 14,15-EET. Arachidonate + Oxygen + NADPH + H+ <=> 14,15-EET + NADP+ + H2O (R07048, EC 1.14.14.1). Catalysed by cytochrome P450 family 2 subfamily J: 127866967, 127866970, 127872507, 127856874, 127856875.
  Arachidonate => 11,12-EET. Arachidonate + Oxygen + NADPH + H+ <=> 11,12-EET + NADP+ + H2O (R07050, EC 1.14.14.1). Catalysed by cytochrome P450 family 2 subfamily J: 127866967, 127866970, 127872507, 127856874, 127856875; long-chain fatty acid omega-monooxygenase: 127850593.
  Arachidonate => 8,9-EET. Arachidonate + Oxygen + NADPH + H+ <=> 8,9-EET + NADP+ + H2O (R07051, EC 1.14.14.1). Catalysed by cytochrome P450 family 2 subfamily J: 127866967, 127866970, 127872507, 127856874, 127856875.
  Arachidonate => 5,6-EET. Arachidonate + Oxygen + NADPH + H+ <=> 5,6-EET + NADP+ + H2O (R07052, EC 1.14.14.1). Catalysed by cytochrome P450 family 2 subfamily J: 127866967, 127866970, 127872507, 127856874, 127856875.
